Pantothenate biosynthesis II

Organism: Lupinus angustifolius
Source: Plant Reactome R-LAN-1119544; GO: pantothenate biosynthetic process (GO:0015940)

Inferred computationally, by protein orthology, from the curated rice pathway; names of forms and residue numbers follow that pathway's proteins.

Parent pathway: Cofactor biosyntheses

Steps, following the curated links (steps without a link are placed after those that make their inputs):

Step 1: Branched-chain amino acid aminotransferase
Equation: 2OG + L-Val -> KIV + L-Glu
Takes place in: cytosol
Catalysed by: LOC109333377, branched-chain-amino-acid:2-oxoglutarate transaminase activity (EC 2.6.1.42)
Where:
  2OG = 2-oxoglutarate(2-)
  L-Val = L-valine zwitterion
  KIV = 3-methyl-2-oxobutanoate
  L-Glu = L-glutamate(1-)
Follows, from another pathway: dihydroxy-acid dehydratase (in Valine biosynthesis)
Followed by: step 2

Step 2: 3-methyl-2-oxobutanoate hydroxymethyltransferase
Equation: 5,10-methylene-THF + KIV + H2O -> 2-dehydropantoate + THF
Takes place in: cytosol
Catalysed by: LOC109355823, 3-methyl-2-oxobutanoate hydroxymethyltransferase activity (EC 2.1.2.11)
Where:
  5,10-methylene-THF = (6R)-5,10-methylenetetrahydrofolic acid
  2-dehydropantoate = 2-dehydropantoic acid
  THF = (6S)-5,6,7,8-tetrahydrofolate(2-)

Step 3: Pantoate--beta-alanine ligase
Equation: L-pantoate + b-Ala + ATP -> PanK + PPi + AMP
Takes place in: cytosol
Catalysed by: LOC109361378, pantoate-beta-alanine ligase activity (EC 6.3.2.1)
Where:
  L-pantoate = (R)-pantoate
  b-Ala = beta-alanine zwitterion
  PanK = (R)-pantothenate
Leads on, in another pathway, to: Pantothenate kinase (in Pantothenate and coenzyme A biosynthesis III)

Participating genes (3): LOC109333377, LOC109355823, LOC109361378